Organism: Rhodococcus coprophilus. Proteins placed by automatic annotation (unreviewed entries).

Sub-pathway: sn-glycerol 3-phosphate from glycerol
Step 1 of 1: glycerol kinase (EC 2.7.1.30). Genes: glpK (NCTC10994_03861, A0A2X4UDT6)
  glycerol + ATP = sn-glycerol 3-phosphate + ADP + H(+) [RHEA:21644]

Pathway: glycerol degradation via glycerol kinase pathway (polyol metabolism) in Rhodococcus coprophilus.
